One subsystem of EMBL GEMs Micromonospora yangpuensis DSM 45577, a genome-scale metabolic model of Micromonospora yangpuensis DSM 45577: 13 reactions and 11 genes.
The model file names no subsystems; reactions are grouped by the subsystem or pathway that their identifiers have in BiGG, VMH, KEGG or MetaCyc, so a group may be only a fragment of its pathway.

1. Glycolaldehyde dehydrogenase, EC 1.2.1.21
   Glycolaldehyde + H2O + NAD+ => Glycolate + 2 H+ + NADH  (cytosol)
   Genes: WP_091445958.1 or WP_091446260.1

2. Glycine Cleavage System, EC 2.1.2.10
   Glycine + NAD+ + 5,6,7,8-Tetrahydrofolate => CO2 + 5,10-Methylenetetrahydrofolate + NADH + Ammonium  (cytosol)
   Genes: WP_091438452.1

3. Methylenetetrahydrofolate dehydrogenase (NADP), EC 1.5.1.5
   5,10-Methylenetetrahydrofolate + NADP+ <=> 5,10-Methenyltetrahydrofolate + NADPH  (cytosol)
   Genes: WP_091443571.1

4. Methenyltetrahydrofolate cyclohydrolase, EC 3.5.4.9
   H2O + 5,10-Methenyltetrahydrofolate <=> 10-Formyltetrahydrofolate + H+  (cytosol)
   Genes: WP_091443571.1

5. Tetrahydrofolate aminomethyltransferase, EC 2.1.2.10
   H2O + 5,10-Methenyltetrahydrofolate => 5-Formyltetrahydrofolate + H+  (cytosol)
   Genes: WP_091438680.1

6. Aminomethyltransferase, EC 2.1.2.10
   5-Formyltetrahydrofolate + H+ => H2O + 5,10-Methenyltetrahydrofolate  (cytosol)
   Genes: WP_091441418.1

7. 5 formethyltetrahydrofolate cyclo ligase, EC 6.3.3.2
   5-Formyltetrahydrofolate + ATP => ADP + 5,10-Methenyltetrahydrofolate + Phosphate  (cytosol)
   Genes: WP_091434514.1

8. Methylenetetrahydrofolate dehydrogenase  NAD, EC 1.5.1.15
   5,10-Methylenetetrahydrofolate + NAD+ => 5,10-Methenyltetrahydrofolate + NADH  (cytosol)
   Genes: WP_091443571.1

9. 5,10-methylenetetrahydrofolate reductase (NADH), EC 1.5.1.20
   2 H+ + 5,10-Methylenetetrahydrofolate + NADH => 5-Methyltetrahydrofolate + NAD+  (cytosol)
   Genes: WP_091441189.1

10. 5,10-methylenetetrahydrofolate reductase (NADH), EC 1.5.1.20
   H+ + 5,10-Methylenetetrahydrofolate + NADH => 5-Methyltetrahydrofolate + NAD+  (cytosol)
   Genes: WP_091441189.1

11. 5 10 methylenetetrahydrofolatereductase  NADPH, EC 1.5.1.20
   2 H+ + 5,10-Methylenetetrahydrofolate + NADPH => 5-Methyltetrahydrofolate + NADP+  (cytosol)
   Genes: WP_091441189.1

12. 2-amino-4-hydroxy-6-hydroxymethyldihydropteridine diphosphokinase
   ATP + 2 Amino 4 hydroxy 6 hydroxymethyl 7 8 dihydropteridine => AMP + H+ + 2 Amino 4 hydroxy 6 hydroxymethyl 7 8 dihydropteridine diphosphate  (cytosol)
   Genes: WP_091445049.1

13. Dihydropteroate synthase, EC 2.5.1.15
   4-Aminobenzoate + 2 Amino 4 hydroxy 6 hydroxymethyl 7 8 dihydropteridine diphosphate => Dihydropteroate + Diphosphate  (cytosol)
   Genes: WP_091434436.1 or WP_091445054.1

Subsystem: Folate Metabolism